Biosynthesis of type II polyketide products - Streptomyces ferrugineus
KEGG pathway sfeu01057
Organism: Streptomyces ferrugineus (Prokaryotes > Bacteria > Actinomycetota > Streptomyces)
Genes are placed on KEGG's reference pathway by orthology. The organism may not use every step.
Only part of this genome's gene assignments is listed here.
Class: Metabolism > Metabolism of terpenoids and polyketides

[Reactions]
* Tetracycline => Chlortetracycline. Tetracycline + FADH2 + Cl- + Oxygen + H+ <=> Chlortetracycline + FAD + 2 H2O (R11478, EC 1.14.19.49). Catalysed by tetracycline 7-halogenase / FADH2 O2-dependent halogenase: IM697_16645.
